Organism: Zea mays
Source: MapMan bin assignment (MapMan store resource 537)

Genes assigned to this bin (2):
- LOC100501431 (uncharacterized LOC100501431)
- LOC103625822 (cullin-4)

MapMan bin: Protein homeostasis > ubiquitin-proteasome system > ubiquitin-fold protein conjugation > Cullin-based ubiquitylation complexes > CUL4-DDB1 E3 ubiquitin ligase complexes > scaffold component CUL4
Identifier: 19.2.2.8.3.1
Parent bin: Protein homeostasis > ubiquitin-proteasome system > ubiquitin-fold protein conjugation > Cullin-based ubiquitylation complexes > CUL4-DDB1 E3 ubiquitin ligase complexes
